Beta-alanine biosynthesis in Notiomystis cincta

Class: Amino-acid biosynthesis. Proteins placed by automatic annotation (unreviewed entries).

Member: dihydropyrimidine dehydrogenase (NADP(+)) (EC 1.3.1.2). Genes: Dpyd (NOTCIN_R13988, A0A7K6UWI2)
  5,6-dihydrouracil + NADP(+) = uracil + NADPH + H(+) [RHEA:18093]
  5,6-dihydrothymine + NADP(+) = thymine + NADPH + H(+) [RHEA:58284]
